Organism: Tarenaya hassleriana
Source: MapMan bin assignment (PLAZA 5.0)

Genes assigned to this bin (8):
THA.LOC104805664, THA.LOC104811089, THA.LOC104811898, THA.LOC104814945, THA.LOC104815242, THA.LOC104820329, THA.LOC104822147, THA.LOC104825632

MapMan bin: Solute transport > carrier-mediated transport > OPT family > iron chelator transporter (YSL)
Identifier: 24.2.10.1
Parent bin: Solute transport > carrier-mediated transport > OPT family
